MapMan bin: Protein biosynthesis > organelle machinery > mitochondrial ribosome > small ribosomal subunit proteome > component mtRPS9
Species: Oryza alta
Database: MapMan bin assignment (PLAZA 5.0)
Identifier: 17.7.1.2.7
Parent bin: Protein biosynthesis > organelle machinery > mitochondrial ribosome > small ribosomal subunit proteome

Genes assigned to this bin (3):
- GWHGAZTO000866
- GWHGAZTO045415
- GWHGAZTO092898
